# redox > ascorbate and glutathione > ascorbate;redox > ascorbate and glutathione

Organism: Chlamydomonas reinhardtii
Source: MapMan bin assignment (MapMan 3, JGI v5.5)

Genes assigned to this bin (1):
- CHLRE_17g712100v5 (uncharacterized protein)

Parent bin: redox > ascorbate and glutathione > ascorbate;redox
